Tyrosine metabolism in Leptotrichia buccalis C 1013 b
Subsystem of AGORA2 Leptotrichia buccalis C 1013 b, a genome-scale metabolic model of Leptotrichia buccalis C 1013 b, version 2.01. It holds 6 reactions and 7 genes.
Reactions are grouped by the subsystem they have in other AGORA2 strains.

reaction | equation | compartment | EC | gene rule | PMID
34DHOXPEGOX: 3, 4-Dihydroxyphenylethyleneglycol:NAD+ Oxidoreductase | 3,4-Dihydroxymandelaldehyde + H+ + NADH ⇌ 3,4-Dihydroxyphenylethyleneglycol + NAD+ | cytoplasm | 1.1.1.1 | g.1972.peg.2113 or g.1972.peg.1220 or g.1972.peg.1371 | -
L_AROND: Arogenate dehydrogenase (NAD+) | L-Arogenate + NAD+ ⇌ CO2 + NADH + L-tyrosine | cytoplasm | 1.3.1.43 | 523794.5.2018_24.peg | -
TYRTA: Tyrosine Transaminase | 2-Oxoglutarate + L-tyrosine ⇌ 3-(4-hydroxyphenyl)pyruvate + L-glutamate | cytoplasm | 2.6.1.1, 2.6.1.5, 2.6.1.57, 2.6.1.9 | 523794.5.1257_20.peg | -
PPND: prephenate dehydrogenase | NAD+ + Prephenate → 3-(4-hydroxyphenyl)pyruvate + CO2 + NADH | cytoplasm | 1.3.1.12 | 523794.5.2018_24.peg | -
PPND2: PrephenateNADP+ oxidoreductase(decarboxylating) | NADP+ + Prephenate → 3-(4-hydroxyphenyl)pyruvate + CO2 + NADPH | cytoplasm | 1.3.1.13 | g.1972.peg.1469 | -
RE2124C: Catechol O-Methyltransferase | S-Adenosyl-L-methionine + Tyramine → N-methyltyraminium + S-Adenosyl-L-homocysteine + H+ | cytoplasm | 2.1.1.6 | g.1972.peg.1619 | -